UDP-alpha-D-glucuronate biosynthesis in Photinus pyralis

Class: Nucleotide-sugar biosynthesis. Proteins placed by automatic annotation (unreviewed entries).

Sub-pathway: UDP-alpha-D-glucuronate from UDP-alpha-D-glucose
Step 1 of 1: UDP-glucose 6-dehydrogenase (EC 1.1.1.22). Genes: PPYR_10691 (A0A5N4AGZ1)
  UDP-alpha-D-glucose + 2 NAD(+) + H2O = UDP-alpha-D-glucuronate + 2 NADH + 3 H(+) [RHEA:23596]
